Aminoacyl-tRNA biosynthesis - Selenomonas sputigena
KEGG pathway ssg00970
Organism: Selenomonas sputigena (Prokaryotes > Bacteria > other Bacillota > Selenomonas)
Genes are placed on KEGG's reference pathway by orthology. The organism may not use every step.
Class: Genetic Information Processing > Translation

Reactions
- L-Tyrosine => L-Tyrosyl-tRNA(Tyr). ATP + L-Tyrosine + tRNA(Tyr) <=> AMP + Diphosphate + L-Tyrosyl-tRNA(Tyr) (R02918, EC 6.1.1.1). Catalysed by tyrosyl-tRNA synthetase: Selsp_1084.
- L-Alanine => L-Alanyl-tRNA. ATP + L-Alanine + tRNA(Ala) <=> AMP + Diphosphate + L-Alanyl-tRNA (R03038, EC 6.1.1.7). Catalysed by alanyl-tRNA synthetase: Selsp_1167.
- L-Arginine => L-Arginyl-tRNA(Arg). ATP + L-Arginine + tRNA(Arg) <=> AMP + Diphosphate + L-Arginyl-tRNA(Arg) (R03646, EC 6.1.1.19). Catalysed by arginyl-tRNA synthetase: Selsp_1428.
- L-Asparaginyl-tRNA(Asn) => L-Aspartyl-tRNA(Asn). L-Asparaginyl-tRNA(Asn) + L-Glutamate + Orthophosphate + ADP <=> L-Aspartyl-tRNA(Asn) + L-Glutamine + ATP + H2O (R04212, EC 6.3.5.6). Catalysed by aspartyl-tRNA(Asn)/glutamyl-tRNA(Gln) amidotransferase subunit A: Selsp_1225; aspartyl-tRNA(Asn)/glutamyl-tRNA(Gln) amidotransferase subunit B: Selsp_1224; aspartyl-tRNA(Asn)/glutamyl-tRNA(Gln) amidotransferase subunit C: Selsp_1226.
- L-Cysteine => L-Cysteinyl-tRNA(Cys). ATP + L-Cysteine + tRNA(Cys) <=> AMP + Diphosphate + L-Cysteinyl-tRNA(Cys) (R03650, EC 6.1.1.16). Catalysed by cysteinyl-tRNA synthetase: Selsp_0783; cysteinyl-tRNA synthetase, unknown class: Selsp_2165.
- L-Glutamine => Glutaminyl-tRNA. ATP + L-Glutamine + tRNA(Gln) <=> AMP + Diphosphate + Glutaminyl-tRNA (R03652, EC 6.1.1.18). Catalysed by glutaminyl-tRNA synthetase: Selsp_0874.
- Glutaminyl-tRNA => L-Glutamyl-tRNA(Gln). Glutaminyl-tRNA + L-Glutamate + Orthophosphate + ADP <=> L-Glutamyl-tRNA(Gln) + L-Glutamine + ATP + H2O (R03905, EC 6.3.5.7). Catalysed by aspartyl-tRNA(Asn)/glutamyl-tRNA(Gln) amidotransferase subunit A: Selsp_1225; aspartyl-tRNA(Asn)/glutamyl-tRNA(Gln) amidotransferase subunit B: Selsp_1224; aspartyl-tRNA(Asn)/glutamyl-tRNA(Gln) amidotransferase subunit C: Selsp_1226.
- Glycine => Glycyl-tRNA(Gly). ATP + Glycine + tRNA(Gly) <=> AMP + Diphosphate + Glycyl-tRNA(Gly) (R03654, EC 6.1.1.14). Catalysed by glycyl-tRNA synthetase alpha chain: Selsp_1598; glycyl-tRNA synthetase beta chain: Selsp_1597.
- L-Histidine => L-Histidyl-tRNA(His). ATP + L-Histidine + tRNA(His) <=> AMP + Diphosphate + L-Histidyl-tRNA(His) (R03655, EC 6.1.1.21). Catalysed by histidyl-tRNA synthetase: Selsp_0766.
- L-Isoleucine => L-Isoleucyl-tRNA(Ile). ATP + L-Isoleucine + tRNA(Ile) <=> AMP + Diphosphate + L-Isoleucyl-tRNA(Ile) (R03656, EC 6.1.1.5). Catalysed by isoleucyl-tRNA synthetase: Selsp_1288.
- L-Leucine => L-Leucyl-tRNA. ATP + L-Leucine + tRNA(Leu) <=> AMP + Diphosphate + L-Leucyl-tRNA (R03657, EC 6.1.1.4). Catalysed by leucyl-tRNA synthetase: Selsp_0877.
- L-Lysine => L-Lysyl-tRNA. ATP + L-Lysine + tRNA(Lys) <=> AMP + Diphosphate + L-Lysyl-tRNA (R03658, EC 6.1.1.6). Catalysed by lysyl-tRNA synthetase, class II: Selsp_1450.
- L-Methionine => L-Methionyl-tRNA. ATP + L-Methionine + tRNA(Met) <=> AMP + Diphosphate + L-Methionyl-tRNA (R03659, EC 6.1.1.10). Catalysed by methionyl-tRNA synthetase: Selsp_0524.
- L-Methionyl-tRNA + 10-Formyltetrahydrofolate <=> Tetrahydrofolate + N-Formylmethionyl-tRNA (R03940, EC 2.1.2.9). Catalysed by methionyl-tRNA formyltransferase: Selsp_0059, Selsp_0060, Selsp_1105.
- L-Phenylalanine => L-Phenylalanyl-tRNA(Phe). ATP + L-Phenylalanine + tRNA(Phe) <=> AMP + Diphosphate + L-Phenylalanyl-tRNA(Phe) (R03660, EC 6.1.1.20). Catalysed by phenylalanyl-tRNA synthetase alpha chain: Selsp_1282; phenylalanyl-tRNA synthetase beta chain: Selsp_1281.
- L-Proline => L-Prolyl-tRNA(Pro). ATP + L-Proline + tRNA(Pro) <=> AMP + Diphosphate + L-Prolyl-tRNA(Pro) (R03661, EC 6.1.1.15). Catalysed by prolyl-tRNA synthetase: Selsp_1434.
- L-Serine => L-Seryl-tRNA(Ser). ATP + L-Serine + tRNA(Ser) <=> AMP + Diphosphate + L-Seryl-tRNA(Ser) (R03662, EC 6.1.1.11). Catalysed by seryl-tRNA synthetase: Selsp_2209.
- L-Threonine => L-Threonyl-tRNA(Thr). ATP + L-Threonine + tRNA(Thr) <=> AMP + Diphosphate + L-Threonyl-tRNA(Thr) (R03663, EC 6.1.1.3). Catalysed by threonyl-tRNA synthetase: Selsp_0357.
- L-Tryptophan => L-Tryptophanyl-tRNA(Trp). ATP + L-Tryptophan + tRNA(Trp) <=> AMP + Diphosphate + L-Tryptophanyl-tRNA(Trp) (R03664, EC 6.1.1.2). Catalysed by tryptophanyl-tRNA synthetase: Selsp_1374.
- L-Valine => L-Valyl-tRNA(Val). ATP + L-Valine + tRNA(Val) <=> AMP + Diphosphate + L-Valyl-tRNA(Val) (R03665, EC 6.1.1.9). Catalysed by valyl-tRNA synthetase: Selsp_0498.
- L-Aspartate => L-Aspartyl-tRNA(Asp). tRNA(Asp) + L-Aspartate + ATP <=> L-Aspartyl-tRNA(Asp) + Diphosphate + AMP (R05577, EC 6.1.1.12). Catalysed by aspartyl-tRNA synthetase: Selsp_0767.
- L-Glutamate => L-Glutamyl-tRNA(Glu). tRNA(Glu) + L-Glutamate + ATP <=> L-Glutamyl-tRNA(Glu) + Diphosphate + AMP (R05578, EC 6.1.1.17). Catalysed by glutamyl-tRNA synthetase: Selsp_0175.
- L-Serine => L-Seryl-tRNA(Sec). ATP + L-Serine + tRNA(Sec) <=> AMP + Diphosphate + L-Seryl-tRNA(Sec) (R08218, EC 6.1.1.11). Catalysed by seryl-tRNA synthetase: Selsp_2209.

Other genes on the map
- Selsp_R0019: tRNA-Ala [K14218]
- Selsp_R0026: tRNA-Ala [K14218]
- Selsp_R0068: tRNA-Ala [K14218]
- Selsp_R0009: tRNA-Arg [K14219]
- Selsp_R0042: tRNA-Arg [K14219]
- Selsp_R0043: tRNA-Arg [K14219]
- Selsp_R0048: tRNA-Arg [K14219]
- Selsp_R0064: tRNA-Arg [K14219]
- Selsp_R0037: tRNA-Asn [K14220]
- Selsp_R0060: tRNA-Asn [K14220]
- Selsp_R0040: tRNA-Asp [K14221]
- Selsp_R0055: tRNA-Asp [K14221]
- Selsp_R0038: tRNA-Cys [K14222]
- Selsp_R0047: tRNA-Gln [K14223]
- Selsp_R0059: tRNA-Gln [K14223]
- Selsp_R0005: tRNA-Glu [K14224]
- Selsp_R0036: tRNA-Glu [K14224]
- Selsp_R0011: tRNA-Gly [K14225]
- Selsp_R0039: tRNA-Gly [K14225]
- Selsp_R0052: tRNA-Gly [K14225]
- Selsp_R0066: tRNA-Gly [K14225]
- Selsp_R0067: tRNA-Gly [K14225]
- Selsp_R0023: tRNA-His [K14226]
- Selsp_R0027: tRNA-Ile [K14227]
- Selsp_R0030: tRNA-Leu [K14228]
- Selsp_R0033: tRNA-Leu [K14228]
- Selsp_R0049: tRNA-Leu [K14228]
- Selsp_R0050: tRNA-Leu [K14228]
- Selsp_R0051: tRNA-Leu [K14228]
- Selsp_R0057: tRNA-Lys [K14229]
- Selsp_R0058: tRNA-Lys [K14229]
- Selsp_R0015: tRNA-Met [K14230]
- Selsp_R0016: tRNA-Met [K14230]
- Selsp_R0018: tRNA-Met [K14230]
- Selsp_R0045: tRNA-Met [K14230]
- Selsp_R0065: tRNA-Met [K14230]
- Selsp_R0054: tRNA-Phe [K14231]
- Selsp_R0013: tRNA-Pro [K14232]
- Selsp_R0031: tRNA-Pro [K14232]
- Selsp_R0041: tRNA-Pro [K14232]
- Selsp_R0002: tRNA-Ser [K14233]
- Selsp_R0004: tRNA-Ser [K14233]
- Selsp_R0034: tRNA-Ser [K14233]
- Selsp_R0044: tRNA-Ser [K14233]
- Selsp_R0010: tRNA-Thr [K14234]
- Selsp_R0014: tRNA-Thr [K14234]
- Selsp_R0053: tRNA-Thr [K14234]
- Selsp_R0024: tRNA-Trp [K14235]
- Selsp_R0017: tRNA-Tyr [K14236]
- Selsp_R0046: tRNA-Tyr [K14236]
- Selsp_R0003: tRNA-Val [K14237]
- Selsp_R0012: tRNA-Val [K14237]
- Selsp_R0056: tRNA-Val [K14237]
